Organism: Paremcibacter congregatus ZYLT, genome GCF_006385135.1 (Alphaproteobacteria); 17 of 20 orthologous groups of one pathway present.

- PurF, Glutamine phosphoribosylpyrophosphate amidotransferase (COG0034; EC 2.4.2.14): FIV45_RS07040 (WP_099471664.1, 505 aa)
  5-phospho-beta-D-ribosylamine + L-glutamate + diphosphate = 5-phospho-alpha-D-ribose 1-diphosphate + L-glutamine + H2O
- PurD, Phosphoribosylamine-glycine ligase (COG0151; EC 6.3.4.13): FIV45_RS01375 (WP_204602187.1, 428 aa)
  5-phospho-beta-D-ribosylamine + glycine + ATP = N(1)-(5-phospho-beta-D-ribosyl)glycinamide + ADP + phosphate + H(+)
- PurN, Folate-dependent phosphoribosylglycinamide formyltransferase (COG0299; EC 2.1.2.2): FIV45_RS07185 (WP_099471692.1, 216 aa)
  N(1)-(5-phospho-beta-D-ribosyl)glycinamide + (6R)-10-formyltetrahydrofolate = N(2)-formyl-N(1)-(5-phospho-beta-D-ribosyl)glycinamide + (6S)-5,6,7,8-tetrahydrofolate + H(+)
- PurU, Formyltetrahydrofolate hydrolase (COG0788; EC 3.5.1.10): FIV45_RS16650 (WP_099473636.1, 287 aa)
  (6R)-10-formyltetrahydrofolate + H2O = (6S)-5,6,7,8-tetrahydrofolate + formate + H(+)
- PurL1, Phosphoribosylformylglycinamidine (FGAM) synthase, synthetase domain (COG0046; EC 6.3.5.3): FIV45_RS10575 (WP_099472267.1, 740 aa)
  N(2)-formyl-N(1)-(5-phospho-beta-D-ribosyl)glycinamide + L-glutamine + ATP + H2O = 2-formamido-N(1)-(5-O-phospho-beta-D-ribosyl)acetamidine + L-glutamate + ADP + phosphate + H(+)
- PurL2, Phosphoribosylformylglycinamidine (FGAM) synthase, glutamine amidotransferase domain (COG0047; EC 6.3.5.3): FIV45_RS10570 (WP_099472268.1, 229 aa)
  N(2)-formyl-N(1)-(5-phospho-beta-D-ribosyl)glycinamide + L-glutamine + ATP + H2O = 2-formamido-N(1)-(5-O-phospho-beta-D-ribosyl)acetamidine + L-glutamate + ADP + phosphate + H(+)
- PurS, Phosphoribosylformylglycinamidine (FGAM) synthase, PurS subunit (COG1828; EC 6.3.5.3): FIV45_RS10565 (WP_099472269.1, 79 aa)
  N(2)-formyl-N(1)-(5-phospho-beta-D-ribosyl)glycinamide + L-glutamine + ATP + H2O = 2-formamido-N(1)-(5-O-phospho-beta-D-ribosyl)acetamidine + L-glutamate + ADP + phosphate + H(+)
- PurM, Phosphoribosylaminoimidazole (AIR) synthetase (COG0150; EC 6.3.3.1): FIV45_RS07190 (WP_099471693.1, 367 aa)
  2-formamido-N(1)-(5-O-phospho-beta-D-ribosyl)acetamidine + ATP = 5-amino-1-(5-phospho-beta-D-ribosyl)imidazole + ADP + phosphate + H(+)
- PurK, Phosphoribosylaminoimidazole carboxylase (NCAIR synthetase) (COG0026; EC 6.3.4.18): FIV45_RS01845 (WP_099472483.1, 363 aa)
  5-amino-1-(5-phospho-beta-D-ribosyl)imidazole + hydrogencarbonate + ATP = 5-carboxyamino-1-(5-phospho-D-ribosyl)imidazole + ADP + phosphate + 2 H(+)
- PurE, Phosphoribosylcarboxyaminoimidazole (NCAIR) mutase (COG0041; EC 5.4.99.18): FIV45_RS01840 (WP_099472484.1, 164 aa)
  5-carboxyamino-1-(5-phospho-D-ribosyl)imidazole + H(+) = 5-amino-1-(5-phospho-D-ribosyl)imidazole-4-carboxylate
- PurC, Phosphoribosylaminoimidazole-succinocarboxamide (SAICAR) synthase (COG0152; EC 6.3.2.6): FIV45_RS10560 (WP_099472270.1, 246 aa)
  5-amino-1-(5-phospho-D-ribosyl)imidazole-4-carboxylate + L-aspartate + ATP = (2S)-2-[5-amino-1-(5-phospho-beta-D-ribosyl)imidazole-4-carboxamido]succinate + ADP + phosphate + 2 H(+)
- PurB, Adenylosuccinate lyase (COG0015; EC 4.3.2.2): FIV45_RS09840 (WP_099474951.1, 432 aa)
  (1) N(6)-(1,2-dicarboxyethyl)-AMP = fumarate + AMP. (2) (2S)-2-[5-amino-1-(5-phospho-beta-D-ribosyl)imidazole-4-carboxamido]succinate = 5-amino-1-(5-phospho-beta-D-ribosyl)imidazole-4-carboxamide + fumarate
- PurH, Phosphoribosylaminoimidazolecarboxamide formyltransferase (AICAR transformylase) (COG0138; EC 2.1.2.3): FIV45_RS18075 (WP_099474154.1, 533 aa)
  (6R)-10-formyltetrahydrofolate + 5-amino-1-(5-phospho-beta-D-ribosyl)imidazole-4-carboxamide = 5-formamido-1-(5-phospho-D-ribosyl)imidazole-4-carboxamide + (6S)-5,6,7,8-tetrahydrofolate
- PurA, Adenylosuccinate synthase (COG0104; EC 6.3.4.4): FIV45_RS04740 (WP_099471251.1, 435 aa)
  IMP + L-aspartate + GTP = N(6)-(1,2-dicarboxyethyl)-AMP + GDP + phosphate + 2 H(+)
- GuaB, IMP dehydrogenase/GMP reductase (COG0516; EC 1.1.1.205): FIV45_RS10660 (WP_099472252.1, 486 aa)
  IMP + NAD(+) + H2O = XMP + NADH + H(+)
- GuaA1, GMP synthase, glutamine amidotransferase domain (COG0518; EC 6.3.5.2): FIV45_RS10650 (WP_099472254.1, 515 aa), FIV45_RS11460 (WP_099472109.1, 280 aa)
  XMP + L-glutamine + ATP + H2O = GMP + L-glutamate + AMP + diphosphate + 2 H(+)
- GuaA2, GMP synthase, PP-ATPase domain/subunit (COG0519; EC 6.3.5.2): FIV45_RS10650 (WP_099472254.1, 515 aa)
  XMP + L-glutamine + ATP + H2O = GMP + L-glutamate + AMP + diphosphate + 2 H(+)
Not found in this genome: PurT (COG0027), PurP (COG1759), PurO (COG3363)

Pathway or system: Purine biosynthesis.
